L-cysteine biosynthesis in Marinobacter antarcticus

Class: Amino-acid biosynthesis. Proteins placed by automatic annotation (unreviewed entries).

Sub-pathway: L-cysteine from L-serine
Step 2 of 2: cysteine synthase (EC 2.5.1.47). Genes: SAMN05216369_3042 (A0A1M6V1Y2)
  O-acetyl-L-serine + hydrogen sulfide = L-cysteine + acetate [RHEA:14829]
